MapMan bin: Cell cycle organisation > germline development > male germ cell division > transcription factor (DUO1)
Species: Allium sativum
Database: MapMan bin assignment (PLAZA 5.0)
Identifier: 13.7.1.1
Parent bin: Cell cycle organisation > germline development > male germ cell division

Genes assigned to this bin (1):
- Asa4G05065
